Glutathione metabolism in Xenorhabdus poinarii G6
Subsystem of KBase model GCF_000968175.1, a genome-scale metabolic model of Xenorhabdus poinarii G6. It holds 5 reactions and 9 genes.
The model file names no subsystems; reactions are grouped by the subsystem or pathway that their identifiers have in BiGG, VMH, KEGG or MetaCyc, so a group may be only a fragment of its pathway.

1. gamma-L-Glutamyl-L-cysteine:glycine ligase (ADP-forming) (rxn00351_c0), EC 6.3.2.3
   ATP + Glycine + gamma-Glutamylcysteine → ADP + Phosphate + GSH + H+  (cytosol)
   Genes: XPG1_RS11400

2. glutathione gamma-glutamylaminopeptidase (rxn00350_c0), EC 2.3.2.2, 3.4.19.13
   H2O + GSH ⇌ L-Glutamate + Cys-Gly  (cytosol)
   Genes: XPG1_RS01890

3. L-Glutamate:L-cysteine gamma-ligase (ADP-forming) (rxn00646_c0), EC 6.3.2.2
   ATP + L-Glutamate + L-Cysteine → ADP + Phosphate + H+ + gamma-Glutamylcysteine  (cytosol)
   Genes: XPG1_RS11180

4. L-cysteinylglycine dipeptidase (rxn00650_c0), EC 3.4.11.1, 3.4.11.2, 3.4.11.23
   H2O + Cys-Gly ⇌ Glycine + L-Cysteine  (cytosol)
   Genes: XPG1_RS13375 or XPG1_RS01690 or XPG1_RS09750 or XPG1_RS11270 or XPG1_RS04905

5. glutathione:NADP+ oxidoreductase (rxn00086_c0), EC 1.6.4.2, 1.8.1.7
   NADP + 2 GSH ⇌ NADPH + H+ + Oxidized glutathione  (cytosol)
   Genes: XPG1_RS14460